AGORA2 Candidatus Dorea massiliensis AP6: genome-scale metabolic model of Candidatus Dorea massiliensis AP6 (version 2.01)
AGORA2 reconstructs the metabolism of human-associated microbes: drafts from KBase/ModelSEED refined with the DEMETER pipeline (Heinken et al. 2023, PMID 36658342).

The model has 1027 reactions, 972 metabolites and 681 genes. Metabolites by compartment: cytosol 841, extracellular space 131.

Subsystems (reactions, genes):
- Glycerophospholipid metabolism: 152, 23
- Transport, extracellular: 141, 136
- Exchange/demand reaction: 141, 101
- Fatty acid synthesis: 76, 6
- Nucleotide interconversion: 45, 30
- Cell wall biosynthesis: 37, 25
- Glycolysis/gluconeogenesis: 28, 27
- Vitamin B12 metabolism: 24, 12
- Pyrimidine synthesis: 21, 17
- Folate metabolism: 19, 16
- Peptide metabolism: 18, 4
- Pyruvate metabolism: 17, 25
- Aminosugar metabolism: 15, 20
- Methionine and cysteine metabolism: 14, 13
- Ubiquinone and other terpenoid-quinone biosynthesis: 14, 1
- Terpenoid backbone biosynthesis: 14, 8
- Arginine and proline metabolism: 13, 21
- Pentose phosphate pathway: 13, 13
- Purine synthesis: 11, 10
- Purine catabolism: 10, 10
- Glycine, serine, alanine, and threonine metabolism: 10, 12
- CoA synthesis: 9, 7
- Thiamine metabolism: 9, 12
- Vitamin B2 metabolism: 9, 8
- NAD metabolism: 9, 8
- Fatty acid oxidation: 8, 4
- Valine, leucine, and isoleucine metabolism: 8, 4
- Reactions with no subsystem: 8, 11
- Pyrimidine catabolism: 8, 8
- Lysine metabolism: 7, 10
- Starch and sucrose metabolism: 7, 6
- Phenylalanine metabolism: 7, 7
- Glyoxylate and dicarboxylate metabolism: 7, 5
- Butanoate metabolism: 6, 8
- Glutamate metabolism: 6, 8
- Propanoate metabolism: 5, 9
- Heme synthesis: 5, 5
- Vitamin B6 metabolism: 5, 4
- Citric acid cycle: 5, 9
- Galactose metabolism: 5, 11
- Nucleotide salvage pathway: 4, 5
- Alanine and aspartate metabolism: 4, 9
- Biotin metabolism: 4, 6
- Urea cycle: 4, 3
- Cholesterol metabolism: 4, 4
- Fructose and mannose metabolism: 4, 5
- Beta-alanine metabolism: 3, 1
- Tetrahydrobiopterin metabolism: 3, 2
- Histidine metabolism: 3, 3
- ROS detoxification: 3, 7
- Tyrosine metabolism: 2, 7
- Pentose and glucuronate interconversions: 2, 2
- Tryptophan metabolism: 2, 2
- Glutathione metabolism: 2, 4
- Sulfur metabolism: 2, 4
- Nucleotide sugar metabolism: 2, 3
- tRNA Charging: 2, 2
- Unassigned: 2, 5
- Benzoate degradation: 1, 1
- Miscellaneous: 1, 2
- Naphthalene degradation: 1, 1
- Oxidative phosphorylation: 1, 1
- Lipoate metabolism: 1, 1
- Biosynthesis of siderophore group nonribosomal peptides: 1, 1
- Selenoamino acid metabolism: 1, 1
- Lipopolysaccharide biosynthesis: 1, 2
- Others: 1, 1